Organism: Pyrenophora seminiperda CCB06. Proteins placed by automatic annotation (unreviewed entries).

Sub-pathway: AMP from adenine
Step 1 of 1: adenine phosphoribosyltransferase (EC 2.4.2.7). Genes: GMOD_00008214 (A0A3M7M203)
  AMP + diphosphate = 5-phospho-alpha-D-ribose 1-diphosphate + adenine [RHEA:16609]

Sub-pathway: AMP from adenosine
Step 1 of 1: adenosine kinase (EC 2.7.1.20). Genes: GMOD_00008498 (A0A3M7M8N2)
  adenosine + ATP = AMP + ADP + H(+) [RHEA:20824]

Pathway: AMP biosynthesis via salvage pathway (purine metabolism) in Pyrenophora seminiperda CCB06.
